ARFGAP3: predicted functional interactions
Reactome functional interaction network. Organism: Homo sapiens.

- ARFGAP3 has a predicted functional interaction (classifier score) with ACAP1 (0.90), AGAP1 (0.89), ARF1 (0.94), ARF3 (0.94), ARF5 (0.92), ARFGAP1 (0.94), ARFGAP2 (0.99), ARFRP1 (0.88), BICD2 (0.90), ERGIC2 (0.89), RAB11A (0.89), RAB25 (0.89), RAB6A (0.93), RAB9A (0.89), SEC62 (0.90), STX6 (0.89), XPO1 (0.93).